Propanoate degradation in Persephonella marina EX-H1

Class: Organic acid metabolism. Proteins placed by automatic annotation (unreviewed entries).

Member: aconitate hydratase (EC 4.2.1.3); 2-methylisocitrate dehydratase (EC 4.2.1.99). Genes: acnB (PERMA_1441, C0QRB3)
  citrate = D-threo-isocitrate [RHEA:10336]
  (2S,3R)-3-hydroxybutane-1,2,3-tricarboxylate = 2-methyl-cis-aconitate + H2O [RHEA:17941]
